A KEGG organism pathway
Organism: Bradyrhizobium yuanmingense CB1024 (Prokaryotes > Bacteria > Alphaproteobacteria > Hyphomicrobiales)
The steps and any description are KEGG's general ones. This genome's genes are matched to them by orthology.
Only part of this genome's gene assignments is listed here.

Reactions:
* Palmitoyl-CoA => Hexadecanoic acid. Palmitoyl-CoA + H2O <=> CoA + Hexadecanoic acid (R01274, EC 3.1.2.20). Catalysed by acyl-CoA thioesterase II: tesB (N2605_34520).

Name of this pathway: Biosynthesis of unsaturated fatty acids - Bradyrhizobium yuanmingense CB1024
KEGG pathway byu01040
Class: Metabolism > Lipid metabolism
